AMP biosynthesis via salvage pathway in Aspergillus nomiae NRRL 13137

Class: Purine metabolism. Proteins placed by automatic annotation (unreviewed entries).

Sub-pathway: AMP from adenine
Step 1 of 1: adenine phosphoribosyltransferase (EC 2.4.2.7). Genes: ANOM_001804 (A0A0L1JEX9)
  AMP + diphosphate = 5-phospho-alpha-D-ribose 1-diphosphate + adenine [RHEA:16609]

Sub-pathway: AMP from adenosine
Step 1 of 1: adenosine kinase (EC 2.7.1.20). Genes: ANOM_000646 (A0A0L1JHY0)
  adenosine + ATP = AMP + ADP + H(+) [RHEA:20824]
